MapMan bin: Nutrient uptake > nitrogen assimilation > nitrate uptake system > regulatory factor (NRT3)
Species: Saccharum spontaneum
Database: MapMan bin assignment (PLAZA 5.0)
Identifier: 25.1.2.6
Parent bin: Nutrient uptake > nitrogen assimilation > nitrate uptake system

Genes assigned to this bin (7):
Sspon.04G0009070-1A, Sspon.04G0009070-1T, Sspon.04G0009070-3D, Sspon.05G0008800-1A, Sspon.05G0008800-2B, Sspon.05G0008800-3C, Sspon.05G0008800-4D
